A pathway in Canis familiaris.

Interactions:
- NGFRAP1 is linked to TRAF1
- SQSTM1 is linked to NFKB1
- NFKB1 -> TNFRSF10B (LOC100688321)
- NFKB1 -> TRAF1
- NFKB1 -> SOCS3
- NFKB1 is linked to BCL3
- NFKB1 is linked to HDAC1
- NFKB1 -> PTK2
- SOCS3 -> IL7R
- SOCS3 is linked to RNF7
- SOCS3 is linked to PTK2B
- IL7R -> PTK2B
- PTK2B -> PTK2
- PTK2B -> VAV3
- PTK2B is linked to ERBB3
- PTK2 -> HDAC1
- PTK2 is linked to AKT1
- PTK2 is linked to CASP7
- PTK2 -> MAPK1
- HDAC1 is linked to SMAD7
- SMAD7 is linked to AXIN1
- AXIN1 is linked to PPP2GB
- PPP2GB -> RPS6KB1
- PPP2GB -> MAPK1
- MAPK1 -> ETS1
- MAPK1 -> RPS6KB1
- MAPK1 -> JUND
- MAPK1 is linked to YBX3
- MAPK1 -> CARD14
- MAPK1 -> IER3
- ETS1 -> TNF
- ETS1 is linked to JUND
- JUND -> VIM
- JUND -> GCLC
- JUND -> NQO1
- VIM is linked to PKN1
- VIM is linked to SERBP1
- AKT1 -> NFKB1
- AKT1 is linked to CDKN1B
- AKT1 is linked to ETS1
- AKT1 -> RPS6KB1
- CASP7 -> VIM
- ERBB3 -> AKT1
- ERBB3 is linked to PTK2
- ERBB3 -> VAV3
- ERBB3 -> ABL1
- ABL1 is linked to PAK2
- ABL1 is linked to THBS1
- ABL1 is linked to APP
- PAK2 -> MAPK1
- PAK2 -> VIM
- APP is linked to APOE
- APP is linked to TNFRSF21
- RNF7 is linked to CUL1
- RNF7 is linked to CASP7
- CUL1 is linked to AXIN1
- CUL1 -> CDKN1B
- BCL3 is linked to HDAC1
- ANXA5 is linked to HSPD1
- ANXA5 is linked to HDAC1
- HSPD1 is linked to CTNNA1
- HSPD1 is linked to HDAC1
- HELLS is linked to HDAC1
- CUL5 is linked to SOCS3
- CUL5 is linked to RNF7
- HSPB1 is linked to AKT1
- CDKN1A is linked to NFKB1
- CDKN1A is linked to CUL1
- CDKN1A is linked to AKT1
- RIPK2 is linked to AKT1
- NET1 -> SOCS3
- NET1 -> AKT1
- NRG1 -> ERBB3
- NRG1 -> MAPK1
- HSPA5 is linked to CASP7
- HSPA5 is linked to ERN1
- F2R -> TNF
- BIRC5 -> CASP7

Genes and proteins (53): LOC100688321, NET1, APOE, ERBB3, SERBP1, TNF, SQSTM1, CUL5, RIPK2, CUL1, CDKN1A, AKT1, HSPB1, CTNNA1, HSPD1, HELLS, ANXA5, HDAC1, NFKB1, BCL3, TRAF1, NGFRAP1, RNF7, PTK2, ETS1, MAPK1, CDKN1B, RPS6KB1, AXIN1, SMAD7, VIM, PKN1, IER3, YBX3, CARD14, NQO1, GCLC, JUND, F2R, BIRC5, THBS1, TNFRSF21, APP, CASP7, NRG1, ABL1, PAK2, SOCS3, IL7R, PTK2B, VAV3, ERN1, HSPA5

Pathway name: Apoptosis-related network due to altered Notch3 in ovarian cancer
Canis familiaris pathway, WikiPathways WP2864
This pathway was inferred from Homo sapiens pathway WP2864.gpml (WP2864_r140956) with a 94.0% conversion rate.
Classified as: reproductive organ cancer; apoptotic cell death pathway; cancer pathway

Results of pathway analysis of apoptosis-related genes in OVCAR3 cells treated with Notch3 siRNA or control siRNA.

Proteins on this pathway have targeted assays available via the CPTAC Assay Portal.

References:
- Hu W et al. (2014) Notch3 pathway alterations in ovarian cancer. Cancer Res. PMID 24743243